Regulon: Kalax.0070s0076 targets
Species: Kalanchoe marnieriana
Database: PlantRegMap
Method: promoter scan with the factor's binding motif, no further support

Genes with the motif in their promoter (708):
Kalax.0001s0108, Kalax.0001s0229, Kalax.0001s0258, Kalax.0002s0131, Kalax.0002s0153, Kalax.0002s0154, Kalax.0002s0155, Kalax.0003s0087, Kalax.0003s0157, Kalax.0003s0271, Kalax.0003s0278, Kalax.0004s0004, Kalax.0004s0243, Kalax.0005s0056, Kalax.0005s0090, Kalax.0005s0099, Kalax.0005s0100, Kalax.0005s0184, Kalax.0005s0225, Kalax.0005s0237, Kalax.0006s0142, Kalax.0006s0244, Kalax.0007s0002, Kalax.0007s0073, Kalax.0007s0116,
Kalax.0007s0135, Kalax.0007s0141, Kalax.0008s0053, Kalax.0008s0139, Kalax.0009s0048, Kalax.0009s0115, Kalax.0009s0282, Kalax.0009s0283, Kalax.0010s0162, Kalax.0010s0189, Kalax.0010s0284, Kalax.0011s0002, Kalax.0011s0033, Kalax.0011s0110, Kalax.0012s0014, Kalax.0012s0015, Kalax.0012s0042, Kalax.0012s0098, Kalax.0012s0141, Kalax.0012s0171, Kalax.0012s0199, Kalax.0013s0004, Kalax.0013s0106, Kalax.0013s0142, Kalax.0013s0212,
Kalax.0014s0058, Kalax.0014s0108, Kalax.0015s0111, Kalax.0015s0191, Kalax.0016s0131, Kalax.0018s0028, Kalax.0018s0034, Kalax.0018s0048, Kalax.0018s0131, Kalax.0018s0187, Kalax.0019s0059, Kalax.0019s0097, Kalax.0020s0095, Kalax.0020s0102, Kalax.0021s0035, Kalax.0021s0054, Kalax.0021s0106, Kalax.0022s0013, Kalax.0022s0015, Kalax.0023s0010, Kalax.0023s0104, Kalax.0023s0126, Kalax.0023s0145, Kalax.0024s0072, Kalax.0024s0087,
Kalax.0025s0065, Kalax.0025s0069, Kalax.0025s0089, Kalax.0026s0144, Kalax.0026s0183, Kalax.0027s0035, Kalax.0027s0059, Kalax.0027s0111, Kalax.0027s0161, Kalax.0028s0116, Kalax.0029s0052, Kalax.0029s0155, Kalax.0030s0054, Kalax.0030s0089, Kalax.0030s0149, Kalax.0031s0020, Kalax.0031s0121, Kalax.0032s0007, Kalax.0032s0078, Kalax.0032s0100, Kalax.0033s0007, Kalax.0033s0135, Kalax.0034s0015, Kalax.0034s0083, Kalax.0034s0097,
Kalax.0036s0052, Kalax.0037s0020, Kalax.0037s0051, Kalax.0037s0076, Kalax.0037s0122, Kalax.0039s0052, Kalax.0039s0112, Kalax.0039s0146, Kalax.0040s0029, Kalax.0040s0043, Kalax.0040s0092, Kalax.0040s0114, Kalax.0041s0026, Kalax.0041s0033, Kalax.0041s0102, Kalax.0043s0013, Kalax.0043s0064, Kalax.0043s0085, Kalax.0044s0059, Kalax.0044s0075, Kalax.0044s0091, Kalax.0046s0035, Kalax.0046s0045, Kalax.0046s0068, Kalax.0048s0020,
Kalax.0048s0023, Kalax.0048s0114, Kalax.0049s0019, Kalax.0049s0068, Kalax.0049s0136, Kalax.0050s0108, Kalax.0051s0038, Kalax.0052s0063, Kalax.0052s0067, Kalax.0054s0020, Kalax.0054s0032, Kalax.0054s0047, Kalax.0054s0086, Kalax.0054s0119, Kalax.0055s0017, Kalax.0055s0067, Kalax.0055s0073, Kalax.0055s0085, Kalax.0055s0086, Kalax.0056s0150, Kalax.0057s0051, Kalax.0057s0151, Kalax.0058s0007, Kalax.0058s0025, Kalax.0058s0070,
Kalax.0058s0079, Kalax.0059s0063, Kalax.0060s0032, Kalax.0061s0026, Kalax.0061s0090, Kalax.0062s0008, Kalax.0062s0028, Kalax.0063s0071, Kalax.0063s0094, Kalax.0063s0143, Kalax.0065s0079, Kalax.0065s0086, Kalax.0066s0043, Kalax.0066s0057, Kalax.0066s0065, Kalax.0066s0068, Kalax.0067s0114, Kalax.0067s0115, Kalax.0068s0025, Kalax.0069s0074, Kalax.0070s0034, Kalax.0070s0072, Kalax.0072s0042, Kalax.0072s0043, Kalax.0072s0060,
Kalax.0072s0097, Kalax.0073s0004, Kalax.0073s0066, Kalax.0075s0060, Kalax.0076s0026, Kalax.0076s0078, Kalax.0077s0034, Kalax.0078s0062, Kalax.0078s0080, Kalax.0080s0060, Kalax.0081s0066, Kalax.0081s0091, Kalax.0082s0020, Kalax.0082s0050, Kalax.0083s0011, Kalax.0084s0069, Kalax.0084s0089, Kalax.0084s0096, Kalax.0086s0002, Kalax.0086s0013, Kalax.0086s0092, Kalax.0086s0093, Kalax.0089s0011, Kalax.0089s0029, Kalax.0089s0062,
Kalax.0091s0101, Kalax.0092s0012, Kalax.0092s0049, Kalax.0092s0054, Kalax.0092s0104, Kalax.0093s0075, Kalax.0096s0029, Kalax.0096s0069, Kalax.0096s0079, Kalax.0096s0100, Kalax.0097s0051, Kalax.0097s0073, Kalax.0098s0009, Kalax.0098s0018, Kalax.0098s0050, Kalax.0099s0008, Kalax.0100s0028, Kalax.0100s0056, Kalax.0101s0030, Kalax.0102s0088, Kalax.0103s0068, Kalax.0103s0072, Kalax.0105s0043, Kalax.0106s0018, Kalax.0106s0045,
Kalax.0106s0049, Kalax.0107s0052, Kalax.0109s0015, Kalax.0112s0062, Kalax.0114s0048, Kalax.0114s0068, Kalax.0115s0064, Kalax.0115s0088, Kalax.0115s0092, Kalax.0116s0020, Kalax.0117s0003, Kalax.0117s0036, Kalax.0117s0102, Kalax.0118s0075, Kalax.0119s0071, Kalax.0121s0017, Kalax.0122s0034, Kalax.0122s0037, Kalax.0122s0053, Kalax.0123s0033, Kalax.0124s0032, Kalax.0124s0047, Kalax.0125s0001, Kalax.0126s0015, Kalax.0128s0004,
Kalax.0128s0030, Kalax.0128s0048, Kalax.0128s0076, Kalax.0129s0010, Kalax.0130s0060, Kalax.0131s0066, Kalax.0132s0014, Kalax.0133s0034, Kalax.0134s0058, Kalax.0136s0121, Kalax.0138s0048, Kalax.0139s0073, Kalax.0139s0086, Kalax.0141s0005, Kalax.0146s0040, Kalax.0146s0077, Kalax.0148s0043, Kalax.0151s0015, Kalax.0153s0008, Kalax.0155s0044, Kalax.0156s0034, Kalax.0158s0003, Kalax.0158s0054, Kalax.0159s0058, Kalax.0160s0015,
Kalax.0161s0011, Kalax.0163s0029, Kalax.0164s0093, Kalax.0164s0095, Kalax.0165s0055, Kalax.0168s0054, Kalax.0169s0049, Kalax.0174s0032, Kalax.0177s0004, Kalax.0177s0011, Kalax.0177s0044, Kalax.0178s0004, Kalax.0178s0021, Kalax.0180s0022, Kalax.0183s0052, Kalax.0184s0012, Kalax.0188s0005, Kalax.0188s0045, Kalax.0189s0034, Kalax.0190s0031, Kalax.0193s0053, Kalax.0194s0009, Kalax.0195s0025, Kalax.0195s0037, Kalax.0195s0040,
Kalax.0195s0041, Kalax.0196s0004, Kalax.0197s0012, Kalax.0198s0005, Kalax.0199s0010, Kalax.0200s0033, Kalax.0202s0016, Kalax.0203s0029, Kalax.0204s0006, Kalax.0205s0038, Kalax.0206s0042, Kalax.0206s0072, Kalax.0209s0009, Kalax.0210s0013, Kalax.0211s0029, Kalax.0211s0040, Kalax.0211s0054, Kalax.0213s0040, Kalax.0213s0046, Kalax.0214s0006, Kalax.0214s0046, Kalax.0218s0030, Kalax.0218s0031, Kalax.0218s0049, Kalax.0218s0053,
Kalax.0218s0068, Kalax.0221s0018, Kalax.0221s0021, Kalax.0221s0025, Kalax.0224s0013, Kalax.0227s0040, Kalax.0228s0025, Kalax.0229s0027, Kalax.0232s0041, Kalax.0232s0050, Kalax.0233s0009, Kalax.0234s0025, Kalax.0234s0044, Kalax.0236s0057, Kalax.0237s0016, Kalax.0238s0025, Kalax.0238s0072, Kalax.0239s0008, Kalax.0239s0037, Kalax.0241s0038, Kalax.0242s0026, Kalax.0242s0030, Kalax.0244s0017, Kalax.0244s0021, Kalax.0247s0032,
Kalax.0248s0005, Kalax.0248s0019, Kalax.0250s0018, Kalax.0251s0012, Kalax.0253s0013, Kalax.0255s0042, Kalax.0256s0050, Kalax.0258s0006, Kalax.0258s0069, Kalax.0258s0073, Kalax.0262s0018, Kalax.0263s0041, Kalax.0264s0032, Kalax.0265s0004, Kalax.0265s0040, Kalax.0266s0007, Kalax.0266s0036, Kalax.0268s0055, Kalax.0270s0029, Kalax.0271s0023, Kalax.0272s0020, Kalax.0272s0027, Kalax.0275s0013, Kalax.0275s0041, Kalax.0276s0023,
Kalax.0279s0042, Kalax.0281s0011, Kalax.0281s0013, Kalax.0281s0023, Kalax.0281s0036, Kalax.0281s0039, Kalax.0282s0017, Kalax.0284s0015, Kalax.0285s0056, Kalax.0291s0024, Kalax.0292s0026, Kalax.0292s0030, Kalax.0292s0038, Kalax.0292s0052, Kalax.0294s0035, Kalax.0296s0008, Kalax.0297s0046, Kalax.0299s0004, Kalax.0302s0011, Kalax.0302s0021, Kalax.0303s0037, Kalax.0304s0004, Kalax.0305s0021, Kalax.0307s0014, Kalax.0307s0044,
Kalax.0309s0029, Kalax.0312s0032, Kalax.0314s0013, Kalax.0315s0001, Kalax.0315s0015, Kalax.0320s0037, Kalax.0321s0003, Kalax.0324s0030, Kalax.0326s0027, Kalax.0326s0031, Kalax.0332s0032, Kalax.0333s0009, Kalax.0333s0027, Kalax.0335s0044, Kalax.0336s0020, Kalax.0336s0052, Kalax.0338s0003, Kalax.0341s0012, Kalax.0341s0048, Kalax.0341s0059, Kalax.0342s0022, Kalax.0345s0013, Kalax.0345s0044, Kalax.0349s0031, Kalax.0351s0015,
Kalax.0352s0008, Kalax.0352s0041, Kalax.0355s0027, Kalax.0359s0006, Kalax.0360s0003, Kalax.0365s0004, Kalax.0365s0018, Kalax.0369s0006, Kalax.0369s0033, Kalax.0371s0050, Kalax.0379s0003, Kalax.0379s0018, Kalax.0379s0020, Kalax.0379s0025, Kalax.0380s0017, Kalax.0380s0024, Kalax.0385s0017, Kalax.0385s0024, Kalax.0385s0032, Kalax.0386s0014, Kalax.0388s0003, Kalax.0390s0017, Kalax.0393s0026, Kalax.0395s0017, Kalax.0396s0019,
Kalax.0396s0040, Kalax.0399s0028, Kalax.0400s0017, Kalax.0401s0019, Kalax.0404s0019, Kalax.0405s0006, Kalax.0405s0023, Kalax.0408s0039, Kalax.0409s0022, Kalax.0410s0013, Kalax.0410s0025, Kalax.0410s0036, Kalax.0420s0018, Kalax.0420s0030, Kalax.0421s0017, Kalax.0424s0018, Kalax.0424s0019, Kalax.0427s0006, Kalax.0433s0006, Kalax.0433s0023, Kalax.0435s0019, Kalax.0437s0028, Kalax.0439s0010, Kalax.0440s0004, Kalax.0440s0017,
Kalax.0441s0034, Kalax.0442s0044, Kalax.0444s0034, Kalax.0448s0001, Kalax.0455s0016, Kalax.0456s0024, Kalax.0458s0024, Kalax.0460s0012, Kalax.0461s0021, Kalax.0463s0017, Kalax.0465s0022, Kalax.0470s0003, Kalax.0476s0012, Kalax.0476s0020, Kalax.0487s0015, Kalax.0491s0009, Kalax.0491s0024, Kalax.0493s0007, Kalax.0494s0016, Kalax.0499s0005, Kalax.0500s0013, Kalax.0500s0020, Kalax.0503s0026, Kalax.0504s0007, Kalax.0510s0011,
Kalax.0514s0018, Kalax.0521s0006, Kalax.0526s0013, Kalax.0529s0022, Kalax.0530s0011, Kalax.0533s0015, Kalax.0535s0006, Kalax.0536s0007, Kalax.0542s0001, Kalax.0542s0009, Kalax.0542s0016, Kalax.0543s0037, Kalax.0547s0015, Kalax.0549s0035, Kalax.0551s0002, Kalax.0552s0025, Kalax.0553s0001, Kalax.0563s0025, Kalax.0564s0006, Kalax.0567s0017, Kalax.0568s0014, Kalax.0572s0023, Kalax.0572s0024, Kalax.0574s0013, Kalax.0578s0003,
Kalax.0580s0015, Kalax.0581s0014, Kalax.0582s0013, Kalax.0584s0009, Kalax.0584s0011, Kalax.0587s0001, Kalax.0592s0005, Kalax.0592s0006, Kalax.0593s0018, Kalax.0594s0007, Kalax.0595s0006, Kalax.0603s0027, Kalax.0607s0003, Kalax.0607s0012, Kalax.0607s0017, Kalax.0611s0016, Kalax.0611s0017, Kalax.0613s0022, Kalax.0614s0017, Kalax.0615s0005, Kalax.0618s0010, Kalax.0624s0010, Kalax.0626s0008, Kalax.0627s0015, Kalax.0629s0008,
Kalax.0632s0028, Kalax.0635s0021, Kalax.0639s0004, Kalax.0647s0008, Kalax.0647s0018, Kalax.0649s0018, Kalax.0649s0019, Kalax.0650s0007, Kalax.0650s0012, Kalax.0651s0003, Kalax.0658s0019, Kalax.0664s0005, Kalax.0669s0021, Kalax.0675s0008, Kalax.0679s0005, Kalax.0679s0007, Kalax.0682s0014, Kalax.0684s0001, Kalax.0690s0008, Kalax.0695s0011, Kalax.0695s0012, Kalax.0701s0018, Kalax.0701s0019, Kalax.0703s0012, Kalax.0704s0022,
Kalax.0706s0003, Kalax.0709s0010, Kalax.0713s0005, Kalax.0720s0006, Kalax.0722s0009, Kalax.0724s0016, Kalax.0726s0003, Kalax.0732s0007, Kalax.0735s0008, Kalax.0735s0017, Kalax.0737s0003, Kalax.0738s0004, Kalax.0743s0005, Kalax.0743s0010, Kalax.0750s0003, Kalax.0752s0015, Kalax.0754s0010, Kalax.0755s0008, Kalax.0759s0016, Kalax.0761s0012, Kalax.0763s0017, Kalax.0764s0010, Kalax.0768s0006, Kalax.0771s0006, Kalax.0773s0019,
Kalax.0776s0012, Kalax.0777s0004, Kalax.0781s0005, Kalax.0785s0005, Kalax.0797s0010, Kalax.0799s0006, Kalax.0812s0007, Kalax.0817s0012, Kalax.0818s0007, Kalax.0821s0011, Kalax.0821s0012, Kalax.0828s0002, Kalax.0831s0013, Kalax.0832s0001, Kalax.0832s0010, Kalax.0832s0011, Kalax.0841s0003, Kalax.0841s0004, Kalax.0845s0011, Kalax.0850s0004, Kalax.0858s0010, Kalax.0858s0022, Kalax.0861s0004, Kalax.0862s0017, Kalax.0884s0016,
Kalax.0885s0004, Kalax.0890s0007, Kalax.0890s0008, Kalax.0892s0015, Kalax.0900s0009, Kalax.0901s0006, Kalax.0911s0013, Kalax.0913s0008, Kalax.0915s0007, Kalax.0918s0007, Kalax.0925s0004, Kalax.0925s0010, Kalax.0927s0004, Kalax.0939s0004, Kalax.0971s0003, Kalax.0979s0006, Kalax.0979s0009, Kalax.0983s0015, Kalax.0984s0001, Kalax.0989s0012, Kalax.0995s0010, Kalax.1002s0002, Kalax.1006s0003, Kalax.1011s0004, Kalax.1028s0002,
Kalax.1028s0007, Kalax.1036s0003, Kalax.1046s0005, Kalax.1058s0007, Kalax.1063s0003, Kalax.1064s0006, Kalax.1077s0004, Kalax.1078s0001, Kalax.1095s0002, Kalax.1099s0006, Kalax.1110s0007, Kalax.1121s0004, Kalax.1123s0005, Kalax.1125s0008, Kalax.1130s0001, Kalax.1130s0002, Kalax.1130s0005, Kalax.1151s0002, Kalax.1160s0008, Kalax.1176s0014, Kalax.1180s0010, Kalax.1181s0005, Kalax.1182s0005, Kalax.1191s0010, Kalax.1194s0002,
Kalax.1200s0005, Kalax.1202s0008, Kalax.1207s0004, Kalax.1207s0010, Kalax.1212s0005, Kalax.1213s0006, Kalax.1216s0006, Kalax.1230s0007, Kalax.1251s0006, Kalax.1265s0003, Kalax.1274s0008, Kalax.1294s0007, Kalax.1315s0003, Kalax.1335s0004, Kalax.1354s0002, Kalax.1363s0004, Kalax.1374s0003, Kalax.1384s0001, Kalax.1395s0001, Kalax.1398s0001, Kalax.1403s0001, Kalax.1404s0008, Kalax.1448s0001, Kalax.1461s0006, Kalax.1474s0003,
Kalax.1514s0001, Kalax.1524s0005, Kalax.1576s0002, Kalax.1604s0003, Kalax.1670s0006, Kalax.1688s0001, Kalax.1751s0001, Kalax.1789s0002
